Organism: Thermoflavifilum thermophilum. Proteins placed by automatic annotation (unreviewed entries).

Member: galactokinase (EC 2.7.1.6). Genes: galK (SAMN05660895_1939, A0A1I7NHV0)
  alpha-D-galactose + ATP = alpha-D-galactose 1-phosphate + ADP + H(+) [RHEA:13553]
Member: UDP-glucose 4-epimerase (EC 5.1.3.2). Genes: SAMN05660895_1414 (A0A1I7ND98)
  UDP-alpha-D-glucose = UDP-alpha-D-galactose [RHEA:22168]

Pathway: galactose metabolism (carbohydrate metabolism) in Thermoflavifilum thermophilum.
